Carotenoid biosynthesis - Devosia oryziradicis
KEGG pathway doy00906
Organism: Devosia oryziradicis (Prokaryotes > Bacteria > Alphaproteobacteria > Devosia)
Projected from a reference pathway through KEGG orthologs, so not all of it need apply to this organism.
Class: Metabolism > Metabolism of terpenoids and polyketides

Reactions
Geranylgeranyl diphosphate => Prephytoene diphosphate. 2 Geranylgeranyl diphosphate <=> Diphosphate + Prephytoene diphosphate (R02065, EC 2.5.1.32). Catalysed by 15-cis-phytoene synthase: JI749_12765.
Prephytoene diphosphate => 15-cis-Phytoene. Prephytoene diphosphate <=> Diphosphate + 15-cis-Phytoene (R04218, EC 2.5.1.32). Catalysed by 15-cis-phytoene synthase: JI749_12765.
Prephytoene diphosphate => 15-cis-Phytoene. Prephytoene diphosphate <=> all-trans-Phytoene + Diphosphate (R07270, EC 2.5.1.32). Catalysed by 15-cis-phytoene synthase: JI749_12765.
